Organism: Mus musculus (translated from human by orthology)
Evidence: text mining, prediction, high-throughput screens or automatic expansion of pathway diagrams; not curated as such by hand

Text-mined or predicted regulation:
- Pax3 induces transcription of [this gene product] [ExTRI; PMID 17710433]
- Transcription factors without a cited paper, each regulates transcription of [this gene product]: Atf2, Batf, Bcl11a, Bcl6, Cdx2, Cebpg, Crem, Elf3, Fli1, Foxp1, Gata1, Gtf2b, Hmbox1, Hnf1b, Irf1, Irf2, Irf4, Junb, Klf4, Klf6, Maf, Mef2a, Myb, Nfatc1, Nfic, Nfkb1, Nfkb2, Rbpj, Rela, Relb, Smad5, Sox6, Spib, Stat5a, Stat5b, Tbx21, Tcf7, Terf1, Terf2, Yy1, Zeb2, Zfp384 [ReMap, DoRothEA confidence D]; Cebpa, Ctcf, E2f1, E2f4, Esr1, Ets1, Fos, Foxa1, Gata2, Gata3, Hnf4a, Prdm14, Runx1, Spi1, Tfap2c, Tp53 [PAZAR, DoRothEA confidence D]; Elf1, Runx3 [ARACNe-GTEx, ReMap, DoRothEA confidence C]; Stat1 [ARACNe-GTEx, PAZAR, ReMap, DoRothEA confidence B]; Tal1 [PAZAR, ReMap, DoRothEA confidence B]

Target: Cdc42se2
Identifier: Q8BGH7
Protein name: CDC42 small effector protein 2